Organism: Legionella lansingensis. Proteins placed by automatic annotation (unreviewed entries).

Sub-pathway: FMN from riboflavin (ATP route)
Step 1 of 1: riboflavin kinase (EC 2.7.1.26); FAD synthase (EC 2.7.7.2). Genes: ribF (Llan_0368, A0A0W0VYM5)
  riboflavin + ATP = FMN + ADP + H(+) [RHEA:14357]
  FMN + ATP + H(+) = FAD + diphosphate [RHEA:17237]

Pathway: FMN biosynthesis (cofactor biosynthesis) in Legionella lansingensis.
